MapMan bin: Cell division > cell cycle organisation > sister chromatid separation > cohesin loading
Species: Oryza sativa Japonica Group
Database: MapMan bin assignment (MapMan store resource 541)
Identifier: 13.2.5.2
Parent bin: Cell division > cell cycle organisation > sister chromatid separation
Child terms with annotated genes: Cell division > cell cycle organisation > sister chromatid separation > cohesin loading > SCC2-SCC4 adherin complex (2); Cell division > cell cycle organisation > sister chromatid separation > cohesin loading > adherin-recruiting kinase (CDC7) (1)

Cell division > cell cycle organisation > sister chromatid separation > cohesin loading > SCC2-SCC4 adherin complex (2):
- LOC4342227 (sister chromatid cohesion protein SCC2)
- LOC4335536 (sister chromatid cohesion protein SCC4)

Cell division > cell cycle organisation > sister chromatid separation > cohesin loading > adherin-recruiting kinase (CDC7) (1):
LOC4349401
